Organism: Rattus norvegicus (translated from human by orthology)
Evidence: text mining, prediction, high-throughput screens or automatic expansion of pathway diagrams; not curated as such by hand

Text-mined or predicted regulation:
A6HC66 regulates transcription of [this gene product] [HTRIdb, PAZAR, DoRothEA confidence D; PMID 19828020]
Transcription factors without a cited paper, each regulates transcription of [this gene product]: E2f4 [HOCOMOCO, PAZAR, DoRothEA confidence C]; Ets1, Fos, Hnf4a [PAZAR, DoRothEA confidence D]; Foxa1 [HOCOMOCO, JASPAR, PAZAR, DoRothEA confidence C]; Spi1 [ARACNe-GTEx, PAZAR, DoRothEA confidence D]

Target: Fkbp15
Identifier: A0A8I6A7U0